# Viral life cycle - HIV-1 - Pseudohongiella spirulinae
KEGG pathway pspi03250
Organism: Pseudohongiella spirulinae (Prokaryotes > Bacteria > other Gammaproteobacteria > Pseudohongiella)
Projected from a reference pathway through KEGG orthologs, so not all of it need apply to this organism.
Class: Genetic Information Processing > Information processing in viruses

Genes:
- PS2015_1625: peptidylprolyl isomerase [K03767; EC 5.2.1.8]
- PS2015_2169: hypothetical protein [K03767; EC 5.2.1.8]
